Guanine degradation in Cuculus canorus

Class: Purine metabolism. Proteins placed by automatic annotation (unreviewed entries).

Sub-pathway: xanthine from guanine
Step 1 of 1: guanine deaminase (EC 3.5.4.3). Genes: N303_10533 (A0A091FKM5)
  guanine + H2O + H(+) = xanthine + NH4(+) [RHEA:14665]
